# Protein homeostasis > ubiquitin-proteasome system > ubiquitin-fold protein deconjugation > ubiquitin deconjugation > UBP deubiquitinase activities > deubiquitinase (UBP27)

Organism: Glycine max
Source: MapMan bin assignment (PLAZA 5.0)

Genes assigned to this bin (2):
- LOC100802492 (ubiquitin carboxyl-terminal hydrolase 27)
- LOC100813815 (ubiquitin carboxyl-terminal hydrolase 27)

Identifier: 19.2.3.1.1.12
Parent bin: Protein homeostasis > ubiquitin-proteasome system > ubiquitin-fold protein deconjugation > ubiquitin deconjugation > UBP deubiquitinase activities
